Butanoate metabolism in Pseudomonas silesiensis
Subsystem of 1853130.6 (emmamglass/ProbioticsAndWomensHealth), a genome-scale metabolic model of Pseudomonas silesiensis. It holds 12 reactions and 18 genes.
The model file names no subsystems; reactions are grouped by the subsystem or pathway that their identifiers have in BiGG, VMH, KEGG or MetaCyc, so a group may be only a fragment of its pathway.
The model names genes by KEGG entries, such as psil:PMA3_11805. These are probably homologs, not this organism's own genes.

- (S)-2-Hydroxyglutarate + Acetyl-CoA ⇌ 2-Hydroxyglutaryl-CoA + Acetate in the cytosol. (E)-Glutaconate CoA-transferase (EC 2.8.3.12), encoded by psil:PMA3_11805 or psil:PMA3_05390 or psil:PMA3_11810 or pfk:PFAS1_18010.
- 4-Hydroxybutanoate + Acetyl-CoA ⇌ 4-Hydroxybutyryl-CoA + Acetate in the cytosol. RXN-8889 (EC 2.8.3.-), encoded by mtp:Mthe_0086 or sted:SPTER_02630.
- (S,S)-2,3-Butanediol + NAD ⇌ NADH + H+ + ACTN in the cytosol. (S,S)-Butane-2,3-diol:NAD+ oxidoreductase (EC 1.1.1.76), encoded by haq:DU484_11200 or psil:PMA3_11780 or emx:FKV68_29015.
- ACTN + NAD ⇌ DTYL + NADH + H+ in the cytosol. Acetoin:NAD+ oxidoreductase (EC 1.1.1.-, 1.1.1.304, 1.1.1.5), encoded by haq:DU484_11200 or psil:PMA3_11780 or emx:FKV68_29015.
- (-)-acetoin + NAD ⇌ NADH + H+ + DTYL in the cytosol. (R)-Acetoin:NAD+ oxidoreductase (EC 1.1.1.303), encoded by haq:DU484_11200.
- BDOH + NAD ⇌ NADH + H+ + ACTN in the cytosol. (R,R)-Butane-2,3-diol:NAD+ oxidoreductase (EC 1.1.1.4), encoded by haq:DU484_11200.
- Butanal + NAD + CoA ⇌ NADH + H+ + Butyryl-CoA in the cytosol. butanal dehydrogenase (EC 1.2.1.10, 1.2.1.57, 1.2.1.87), encoded by psil:PMA3_18065 or psil:PMA3_11730.
- Phosphate + Butyryl-CoA ⇌ Butanoylphosphate + CoA in the cytosol. Butanoyl-Coa:Phosphate Butanoyltransferase (EC 2.3.1.19), encoded by gbm:Gbem_3151 or gem:GM21_1110 or rpi:Rpic_4316.
- NADH + H+ + 4-Oxobutanoate ⇌ NAD + 4-Hydroxybutanoate in the cytosol. 4-Hydroxybutanoate:NAD+ oxidoreductase (EC 1.1.1.61, 1.2.1.16), encoded by psil:PMA3_16430.
- ATP + CoA + Acetoacetate → PPi + AMP + H+ + Acetoacetyl-CoA in the cytosol. Acetoacetate:CoA ligase (AMP-forming) (EC 6.2.1.16), encoded by psil:PMA3_12355.
- D-Malate + NAD ⇌ NADH + CO2 + Pyruvate in the cytosol. (R)-Malate:NAD+ oxidoreductase (decarboxylating) (EC 1.1.1.83), encoded by psil:PMA3_19220.
- Maleate ⇌ Fumarate in the cytosol. Maleate cis-trans-isomerase (EC 5.2.1.1), encoded by psil:PMA3_12555.